Clade-specific metabolism
Setaria viridis, MapMan bin assignment (PLAZA 5.0)

Identifier: 30
Child terms with annotated genes: Clade-specific metabolism > Brassicaceae (13)

Clade-specific metabolism > Brassicaceae (13):
- LOC117836309 (trans-cinnamate:CoA ligase, peroxisomal)
- LOC117838578 (gamma-glutamyl peptidase 5)
- LOC117841738 (gamma-glutamyl peptidase 3)
- LOC117844244 (gamma-glutamyl peptidase 5)
- LOC117845678 (gamma-glutamyl peptidase 3)
- LOC117850771 (3-isopropylmalate dehydrogenase, chloroplastic)
- LOC117851946 (tyrosine N-monooxygenase)
- LOC117853679 (tyrosine N-monooxygenase)
- LOC117863514 (bifunctional nitrilase/nitrile hydratase NIT4)
- LOC117863518 (bifunctional nitrilase/nitrile hydratase NIT4)
- LOC117864371 (gamma-glutamyl peptidase 3)
- LOC117865145 (3-isopropylmalate dehydratase small subunit 1)
- LOC117865183 (3-isopropylmalate dehydratase large subunit, chloroplastic)
